Organism: Trichoderma harzianum CBS 226.95. Proteins placed by automatic annotation (unreviewed entries).

Member: alkylglycerone-phosphate synthase (EC 2.5.1.26). Genes: M431DRAFT_6675 (A0A2T4A7Q2)
  a long chain fatty alcohol + a 1-acylglycerone 3-phosphate = a 1-O-alkylglycerone 3-phosphate + a long-chain fatty acid + H(+) [RHEA:36171]

Pathway: ether lipid biosynthesis (glycerolipid metabolism) in Trichoderma harzianum CBS 226.95.
